# O-Antigen repeat unit biosynthesis - Virgibacillus pantothenticus
KEGG pathway vpt00542
Organism: Virgibacillus pantothenticus (Prokaryotes > Bacteria > Bacilli > Virgibacillus)
Derived from the reference map by orthology, which does not show that the pathway is active here.
Class: Metabolism > Glycan biosynthesis and metabolism

[Genes]
- KBP50_19385: undecaprenyl/decaprenyl-phosphate alpha-N-acetylglucosaminyl 1-phosphate transferase [K02851; EC 2.7.8.33, 2.7.8.35]
- KBP50_19535: undecaprenyl/decaprenyl-phosphate alpha-N-acetylglucosaminyl 1-phosphate transferase [K02851; EC 2.7.8.33, 2.7.8.35]
- KBP50_19565: undecaprenyl/decaprenyl-phosphate alpha-N-acetylglucosaminyl 1-phosphate transferase [K02851; EC 2.7.8.33, 2.7.8.35]
